Pyruvate fermentation in Coriobacterium glomerans PW2

Class: Fermentation. Proteins placed by automatic annotation (unreviewed entries).

Sub-pathway: formate from pyruvate
Step 1 of 1: formate C-acetyltransferase (EC 2.3.1.54). Genes: Corgl_1577 (F2NAZ8)
  formate + acetyl-CoA = pyruvate + CoA [RHEA:11844]
